EMBL GEMs Alcanivorax borkumensis SK2: Glycine and Serine Metabolism
Organism: Alcanivorax borkumensis SK2
5 reactions and 6 genes.
The model file names no subsystems; reactions are grouped by the subsystem or pathway that their identifiers have in BiGG, VMH, KEGG or MetaCyc, so a group may be only a fragment of its pathway.

1. Phosphoglycerate dehydrogenase (PGCD), EC 1.1.1.95
   3-Phospho-D-glycerate + Nicotinamide adenine dinucleotide -> 3-Phosphohydroxypyruvate + H+ + Nicotinamide adenine dinucleotide - reduced  (cytosol)
   Genes: WP_011587366.1

2. Phosphoserine transaminase (PSERT), EC 2.6.1.52
   3-Phosphohydroxypyruvate + L-Glutamate -> 2-Oxoglutarate + O-Phospho-L-serine  (cytosol)
   Genes: WP_011589031.1

3. Phosphoserine phosphatase (L-serine) (PSP_L), EC 3.1.3.3
   H2O + O-Phospho-L-serine -> Phosphate + L-Serine  (cytosol)
   Genes: WP_011587574.1 or WP_011589624.1 or WP_011589716.1

4. Glycine hydroxymethyltransferase, reversible (GHMT2r), EC 2.1.2.1
   L-Serine + 5,6,7,8-Tetrahydrofolate <-> Glycine + H2O + 5,10-Methylenetetrahydrofolate  (cytosol)
   Genes: WP_011589454.1

5. Glycine C-acetyltransferase (GLYAT), EC 2.3.1.37
   Acetyl-CoA + Glycine <-> L-2-Amino-3-oxobutanoate + Coenzyme A  (cytosol)